Organism: Setaria viridis

Inferred computationally, by protein orthology, from the curated rice pathway; names of forms and residue numbers follow that pathway's proteins.

Steps (the source gives no order):

1. Formation of L-Gln from L-Glu in cytosol
Reaction: NH3 + ATP + L-Glu → ADP + L-Gln + Pi
Takes place in: cytosol
Enzyme or catalyst: glutamate-ammonia ligase, glutamine synthetase activity (EC 6.3.1.2)
Where:
  L-Glu = L-glutamate(1-)
  L-Gln = L-glutamine zwitterion
  glutamate-ammonia ligase = any of LOC117840799, LOC117838069, LOC117837154
Leads on, in another pathway, to: L-glutamine+2-oxaloglutarate+ 2 reduced ferredoxins->2 L-glutamate+2 oxidized ferredoxins; glutamate synthesis (NADH dependent) plastidic

2. nitrate reductase (NADH)
Reaction: H+ + NADH + NO3- → H2O + NAD+ + Nitrite
Takes place in: cytosol
Enzyme or catalyst: nitrate reductase, nitrate reductase (NADH) activity (EC 1.7.1.1)
Where:
  NO3- = nitrate
  nitrate reductase = any of LOC117839581, LOC117860413

Participating genes (5): LOC117837154, LOC117838069, LOC117839581, LOC117840799, LOC117860413

Pathway: Nitrate assimilation
Plant Reactome R-SVI-1119291; GO: nitrate assimilation (GO:0042128)

Parent pathway: Inorganic nutrients metabolism